L-threonine biosynthesis in Prevotella amnii DNF00058

Class: Amino-acid biosynthesis. Proteins placed by automatic annotation (unreviewed entries).

Sub-pathway: L-threonine from L-aspartate
Step 1 of 5: aspartate kinase (EC 2.7.2.4). Genes: HMPREF9302_01775 (A0A096D5T2)
  L-aspartate + ATP = 4-phospho-L-aspartate + ADP [RHEA:23776]
Step 2 of 5: aspartate-semialdehyde dehydrogenase (EC 1.2.1.11). Genes: asd (HMPREF9302_04955, A0A096AZD4)
  L-aspartate 4-semialdehyde + phosphate + NADP(+) = 4-phospho-L-aspartate + NADPH + H(+) [RHEA:24284]
